Organism: Glycine soja

Inferred computationally, by protein orthology, from the curated rice pathway; names of forms and residue numbers follow that pathway's proteins.

Steps (the source gives no order):

(1) isopentenyladenosine-5'-monophosphate+H2O->isopentenyladenine+D-ribose-5-phosphate
Inputs: isopentenyladenosine-5'-monophosphate + H2O
Outputs: isopentenyladenine + R5P
Takes place in: cytosol
Enzyme or catalyst: Homologues of Putative cytochrome P450 monooxygenase CYP72A5
Where:
  isopentenyladenosine-5'-monophosphate = N(6)-(dimethylallyl)adenosine 5'-monophosphate
  isopentenyladenine = N(6)-dimethylallyladenine
  R5P = D-ribofuranose 5-phosphate(2-)
  Homologues of Putative cytochrome P450 monooxygenase CYP72A5 = any of LOC114382148, LOC114423839, LOC114395212

(2) trans-zeatin riboside monophosphate->trans-zeatin+D-ribose-5-phosphate
Inputs: trans-zeatin riboside monophosphate
Outputs: trans-zeatin + R5P
Takes place in: cytosol
Enzyme or catalyst: Homologues of Putative cytochrome P450 monooxygenase CYP72A5
Where:
  trans-zeatin riboside monophosphate = 9-ribosyl-trans-zeatin 5'-monophosphate

Members (3): LOC114382148, LOC114395212, LOC114423839

Name of the pathway: Trans-zeatin biosynthesis
Plant Reactome R-GSO-1119413; GO: trans-zeatin biosynthetic process (GO:0033466)

Part of: Hormone signaling, transport, and metabolism; Regulation of leaf development